# RNA biosynthesis > transcriptional regulation > transcription factor (SAP)

Organism: Brassica napus
Source: MapMan bin assignment (PLAZA 5.0)

Genes assigned to this bin (2):
- C04p43490
- A04p10010

Identifier: 15.5.46
Parent bin: RNA biosynthesis > transcriptional regulation
